Organism: Medicago truncatula
Source: PlantRegMap
Method: promoter scan with the factor's binding motif, no further support

Genes with the motif in their promoter (1523):
Medtr5g007330, Medtr3g117790, Medtr2g034495, Medtr3g096568, Medtr2g081420, Medtr2g058750, Medtr2g043120, Medtr8g036660, Medtr6g042880, Medtr5g015950, Medtr4g094242, Medtr2g079010, Medtr3g102950, Medtr3g450940, Medtr2g016680, Medtr5g072370, Medtr2g045120, Medtr0795s0030, Medtr8g032055, Medtr2g030390, Medtr3g111430, Medtr4g133495, Medtr6g081910, Medtr5g011060, Medtr2g095350,
Medtr4g081280, Medtr2g073410, Medtr6g075030, Medtr5g028510, Medtr2g081885, Medtr1g007153, Medtr5g015090, Medtr4g006910, Medtr4g110130, Medtr0053s0020, Medtr2g437080, Medtr2g045045, Medtr3g007790, Medtr0663s0060, Medtr5g045200, Medtr1g102800, Medtr8g005550, Medtr5g058100, Medtr3g069753, Medtr1545s0020, Medtr3g027772, Medtr3g062320, Medtr8g006735, Medtr5g084000, Medtr3g094070,
Medtr1g057230, Medtr7g056760, Medtr0406s0020, Medtr2g016220, Medtr2g005840, Medtr2g025660, Medtr5g464390, Medtr4g112820, Medtr2g011630, Medtr5g049740, Medtr1g052720, Medtr1g090250, Medtr4g017350, Medtr8g094635, Medtr3g101960, Medtr5g090560, Medtr6g007130, Medtr4g046920, Medtr2g035730, Medtr2g015690, Medtr1489s0010, Medtr3g084000, Medtr5g057020, Medtr1g053860, Medtr5g074680,
Medtr8g106020, Medtr0063s0070, Medtr8g467190, Medtr3g099230, Medtr1g087120, Medtr7g021120, Medtr7g082550, Medtr5g076055, Medtr2g055350, Medtr5g092930, Medtr5g045665, Medtr4g120760, Medtr3g074980, Medtr1g050520, Medtr6g082260, Medtr3g111560, Medtr2g094750, Medtr8g069240, Medtr1740s0010, Medtr1196s0010, Medtr3g464290, Medtr7g070790, Medtr3g450690, Medtr7g092740, Medtr3g046927,
Medtr1g096920, Medtr7g070450, Medtr6g086745, Medtr5g010140, Medtr3g450780, Medtr4g132185, Medtr2g096880, Medtr4g478150, Medtr7g095890, Medtr7g104300, Medtr1g050322, Medtr4g022930, Medtr7g094070, Medtr8g463120, Medtr1g096670, Medtr6g007140, Medtr1g033230, Medtr2g445400, Medtr4g033495, Medtr1g076280, Medtr5g057690, Medtr1g067460, Medtr4g107900, Medtr2g060730, Medtr7g068570,
Medtr0044s0040, Medtr0960s0010, Medtr8g016500, Medtr2g067530, Medtr7g013740, Medtr7g053390, Medtr0052s0020, Medtr4g080070, Medtr0005s0230, Medtr5g098280, Medtr8g089995, Medtr1g047010, Medtr8g033150, Medtr4g087410, Medtr3g030350, Medtr7g111640, Medtr5g053650, Medtr1501s0010, Medtr8g018110, Medtr3g061380, Medtr0065s0110, Medtr3g082380, Medtr8g096750, Medtr8g094705, Medtr5g030620,
Medtr7g101910, Medtr3g081390, Medtr4g053902, Medtr1g060410, Medtr5g012210, Medtr3g465060, Medtr1271s0010, Medtr1749s0010, Medtr7g081060, Medtr4g065127, Medtr6g003930, Medtr2g046450, Medtr1g050885, Medtr4g081250, Medtr8g072710, Medtr5g044710, Medtr6g004110, Medtr0189s0040, Medtr7g023030, Medtr3g107360, Medtr6g046540, Medtr7g405910, Medtr4g062170, Medtr8g012850, Medtr0164s0030,
Medtr4g107950, Medtr2g043150, Medtr0313s0020, Medtr5g025340, Medtr2g010410, Medtr4g117520, Medtr8g463620, Medtr4g027330, Medtr3g099280, Medtr4g050830, Medtr7g062280, Medtr1g016950, Medtr5g044790, Medtr0063s0010, Medtr3g110150, Medtr1856s0010, Medtr4g133515, Medtr8g076760, Medtr5g057040, Medtr5g044470, Medtr3g105650, Medtr5g023180, Medtr8g068160, Medtr5g041570, Medtr1g096740,
Medtr8g099355, Medtr2g103660, Medtr3g467190, Medtr8g016490, Medtr8g009950, Medtr2g073250, Medtr1g073510, Medtr3g438210, Medtr1g078030, Medtr8g461030, Medtr3g067550, Medtr8g077610, Medtr5g031840, Medtr1g057870, Medtr7g050870, Medtr5g008690, Medtr3g116705, Medtr8g066245, Medtr5g083490, Medtr4g075090, Medtr1210s0010, Medtr3g451950, Medtr0482s0010, Medtr5g008705, Medtr6g012765,
Medtr7g080793, Medtr7g056353, Medtr2g078030, Medtr6g014930, Medtr8g445590, Medtr1823s0010, Medtr2g096475, Medtr0963s0020, Medtr0943s0010, Medtr6g027540, Medtr8g028380, Medtr0818s0040, Medtr8g096390, Medtr0969s0030, Medtr3g070020, Medtr1g022070, Medtr4g010460, Medtr2g097830, Medtr3g028630, Medtr1g032290, Medtr6g021840, Medtr4g009010, Medtr3g030360, Medtr1g105785, Medtr5g061080,
Medtr2g089755, Medtr1g069995, Medtr4g026650, Medtr6g007647, Medtr7g018380, Medtr2g087080, Medtr5g024340, Medtr1g021470, Medtr8g014970, Medtr8g468830, Medtr2g105150, Medtr8g058607, Medtr0032s0030, Medtr4g128620, Medtr1g060400, Medtr3g462650, Medtr7g099020, Medtr5g017600, Medtr0733s0010, Medtr3g070250, Medtr4g080105, Medtr3g460830, Medtr7g115460, Medtr3g071930, Medtr3g105005,
Medtr3g083030, Medtr7g016960, Medtr5g080710, Medtr0254s0030, Medtr6g071790, Medtr5g088215, Medtr4g069070, Medtr1g031105, Medtr0052s0030, Medtr0360s0010, Medtr4g108970, Medtr4g048280, Medtr4g063470, Medtr7g062690, Medtr8g089595, Medtr1887s0010, Medtr5g023590, Medtr2g096130, Medtr8g054280, Medtr8g445350, Medtr8g060830, Medtr7g006100, Medtr6g464460, Medtr3g116255, Medtr3g083980,
Medtr3g015100, Medtr7g083740, Medtr5g076540, Medtr8g102580, Medtr1329s0010, Medtr3g050180, Medtr7g086660, Medtr0477s0010, Medtr4g133928, Medtr2g014450, Medtr7g021670, Medtr5g012040, Medtr7g060940, Medtr0242s0010, Medtr3g083660, Medtr7g112750, Medtr4g026350, Medtr1g011810, Medtr4g101050, Medtr2g099340, Medtr3g021020, Medtr6g045377, Medtr8g027465, Medtr1g112040, Medtr3g071510,
Medtr0015s0090, Medtr3g074370, Medtr1061s0010, Medtr7g033305, Medtr1g070430, Medtr1g081760, Medtr0879s0010, Medtr7g055570, Medtr4g117730, Medtr5g070620, Medtr4g069530, Medtr2g022530, Medtr7g032505, Medtr2g055850, Medtr5g047530, Medtr8g018260, Medtr1g079220, Medtr1g047000, Medtr1101s0010, Medtr4g014550, Medtr4g117620, Medtr7g099810, Medtr8g064940, Medtr7g034290, Medtr3g104110,
Medtr5g009535, Medtr6g445520, Medtr1g069070, Medtr3g084670, Medtr1728s0010, Medtr1g027500, Medtr8g011550, Medtr7g105830, Medtr6g087320, Medtr2g043290, Medtr1g085750, Medtr3g040610, Medtr5g011180, Medtr3g087940, Medtr0052s0130, Medtr1g088900, Medtr2g021830, Medtr8g072670, Medtr4g081640, Medtr1g063240, Medtr4g083690, Medtr3g083100, Medtr1g009140, Medtr8g461860, Medtr6g051915,
Medtr0656s0010, Medtr3g072140, Medtr4g063310, Medtr1g019350, Medtr7g026090, Medtr2g034560, Medtr5g008325, Medtr8g028375, Medtr2g009670, Medtr3g115090, Medtr1g053410, Medtr8g021180, Medtr3g096580, Medtr7g009360, Medtr2g008200, Medtr1g114110, Medtr1g112880, Medtr3g089890, Medtr3g116200, Medtr4g096780, Medtr1g053485, Medtr6g088250, Medtr2g067570, Medtr3g109928, Medtr5g024930,
Medtr8g074890, Medtr8g041240, Medtr8g059490, Medtr8g063940, Medtr7g010890, Medtr4g023580, Medtr1g105770, Medtr2g040990, Medtr3g007580, Medtr5g018250, Medtr2g100050, Medtr4g062100, Medtr0013s0070, Medtr7g005860, Medtr1g053510, Medtr3g031810, Medtr3g058480, Medtr1056s0010, Medtr2g019080, Medtr3g005730, Medtr4g117240, Medtr7g098650, Medtr8g028045, Medtr2g438330, Medtr6g090250,
Medtr4g108310, Medtr4g085730, Medtr4g114090, Medtr4g088180, Medtr6g075390, Medtr5g459320, Medtr7g080300, Medtr7g056003, Medtr1g117030, Medtr3g092100, Medtr3g062020, Medtr5g095280, Medtr7g106730, Medtr5g023340, Medtr8g066103, Medtr0497s0040, Medtr1g115160, Medtr1183s0010, Medtr8g093550, Medtr8g071040, Medtr4g096760, Medtr7g061010, Medtr5g080500, Medtr3g026085, Medtr2g027140,
Medtr1g110750, Medtr8g033140, Medtr7g030040, Medtr8g102950, Medtr2g013190, Medtr3g090665, Medtr3g005060, Medtr5g063650, Medtr6g027990, Medtr8g094880, Medtr3g055220, Medtr1g053960, Medtr1g105530, Medtr0001s0160, Medtr1g086980, Medtr6g072070, Medtr3g089130, Medtr2g005075, Medtr5g077300, Medtr8g098850, Medtr4g074350, Medtr3g089170, Medtr4g030070, Medtr1586s0010, Medtr8g042950,
Medtr4g095048, Medtr1g064650, Medtr6g033005, Medtr4g134670, Medtr5g072910, Medtr3g028380, Medtr8g074880, Medtr7g021365, Medtr1g073500, Medtr8g093800, Medtr1g026650, Medtr8g069515, Medtr3g117600, Medtr6g086210, Medtr1g084590, Medtr4g099190, Medtr3g074550, Medtr8g051470, Medtr2g104460, Medtr8g097090, Medtr1g106910, Medtr5g076040, Medtr1g105545, Medtr2g085125, Medtr3g083560,
Medtr8g064960, Medtr8g098930, Medtr6g003940, Medtr1g027430, Medtr5g031850, Medtr7g052150, Medtr0389s0020, Medtr3g466340, Medtr5g047870, Medtr2g091180, Medtr4g125090, Medtr3g091250, Medtr2g426060, Medtr8g101340, Medtr5g014320, Medtr3g067535, Medtr7g084160, Medtr5g011700, Medtr2g006570, Medtr5g005350, Medtr2g035930, Medtr0082s0190, Medtr6g465600, Medtr8g080650, Medtr5g022460,
Medtr1g023070, Medtr6g039820, Medtr0684s0010, Medtr4g006210, Medtr0013s0060, Medtr3g060800, Medtr6g038400, Medtr5g024750, Medtr8g086160, Medtr4g008420, Medtr3g117180, Medtr7g037670, Medtr7g026780, Medtr3g034070, Medtr8g069495, Medtr6g069270, Medtr2g007100, Medtr2g090695, Medtr5g015540, Medtr3g111620, Medtr2g075260, Medtr2g436420, Medtr8g094905, Medtr2g015750, Medtr7g055720,
Medtr6g048150, Medtr7g060740, Medtr0787s0010, Medtr8g051480, Medtr7g026630, Medtr1g040140, Medtr8g066580, Medtr0111s0070, Medtr7g103230, Medtr5g092140, Medtr8g047470, Medtr3g055460, Medtr1g110060, Medtr4g092440, Medtr1g111540, Medtr6g038910, Medtr3g075310, Medtr3g026270, Medtr3g104140, Medtr3g053920, Medtr3g435710, Medtr3g117530, Medtr1313s0010, Medtr0044s0090, Medtr5g023865,
Medtr1g106210, Medtr5g030180, Medtr2g041990, Medtr0036s0260, Medtr7g093213, Medtr6g043130, Medtr4g083300, Medtr4g061833, Medtr4g007980, Medtr5g043900, Medtr2g017590, Medtr1g064370, Medtr0012s0140, Medtr1g101010, Medtr0665s0030, Medtr6g041970, Medtr4g108060, Medtr1567s0010, Medtr3g117810, Medtr3g115460, Medtr1205s0010, Medtr1g114540, Medtr7g082470, Medtr4g122510, Medtr0980s0010,
Medtr8g107320, Medtr7g106390, Medtr5g013790, Medtr4g026550, Medtr0029s0140, Medtr1g011357, Medtr3g069790, Medtr1g007740, Medtr5g040755, Medtr1g015240, Medtr6g079080, Medtr7g022630, Medtr2g022890, Medtr3g074810, Medtr1099s0010, Medtr2g103530, Medtr4g061910, Medtr5g086690, Medtr1g045100, Medtr2g040220, Medtr2g085105, Medtr5g094030, Medtr5g090810, Medtr8g046310, Medtr6g069230,
Medtr8g028665, Medtr6g463870, Medtr6g078610, Medtr1g069760, Medtr1g064235, Medtr6g027060, Medtr0059s0170, Medtr8g016310, Medtr2g098420, Medtr4g028380, Medtr4g085560, Medtr1g021460, Medtr8g465930, Medtr8g086120, Medtr6g043510, Medtr2g090105, Medtr4g049620, Medtr1943s0010, Medtr3g021160, Medtr0313s0070, Medtr7g116610, Medtr1g103170, Medtr5g035190, Medtr2g023310, Medtr3g060260,
Medtr2g011140, Medtr5g006030, Medtr8g089615, Medtr7g072980, Medtr1g014070, Medtr7g015650, Medtr2g067090, Medtr1g026940, Medtr4g029480, Medtr2g005110, Medtr2g012480, Medtr0052s0040, Medtr1g007880, Medtr7g023960, Medtr4g010710, Medtr5g010870, Medtr2g059430, Medtr2g025410, Medtr1g048600, Medtr8g041600, Medtr5g012880, Medtr8g031580, Medtr7g078190, Medtr4g005410, Medtr2g105670,
Medtr7g093015, Medtr6g091700, Medtr2g460520, Medtr5g095790, Medtr2g017420, Medtr7g094990, Medtr7g016010, Medtr4g132363, Medtr7g407130, Medtr4g006460, Medtr5g008255, Medtr2g034950, Medtr8g022110, Medtr4g073970, Medtr3g464910, Medtr5g086945, Medtr2g095360, Medtr1054s0020, Medtr3g451560, Medtr3g101470, Medtr7g108490, Medtr2g083620, Medtr7g101425, Medtr7g118060, Medtr2g056140,
Medtr0004s0610, Medtr4g087960, Medtr1g079840, Medtr4g021835, Medtr1964s0010, Medtr0261s0010, Medtr2g075270, Medtr0100s0070, Medtr2g094450, Medtr8g039520, Medtr0663s0030, Medtr5g006770, Medtr4g010590, Medtr4g068800, Medtr6g083210, Medtr4g081230, Medtr6g027710, Medtr6g006220, Medtr3g099080, Medtr1g108810, Medtr8g468460, Medtr5g019970, Medtr4g066590, Medtr2064s0010, Medtr0042s0170,
Medtr7g056503, Medtr5g054940, Medtr0030s0160, Medtr2g070320, Medtr5g098430, Medtr5g074380, Medtr4g094580, Medtr6g072495, Medtr2g038645, Medtr0019s0210, Medtr5g026830, Medtr7g118220, Medtr8g072360, Medtr2g006900, Medtr8g040870, Medtr3g064510, Medtr5g057710, Medtr4g015500, Medtr4g075450, Medtr7g106590, Medtr3g030810, Medtr8g077430, Medtr4g074280, Medtr1718s0010, Medtr4g112730,
Medtr3g083580, Medtr4g070245, Medtr0003s0490, Medtr4g010860, Medtr3g092540, Medtr1g027890, Medtr1g019760, Medtr0022s0460, Medtr1218s0010, Medtr6g033250, Medtr2g075870, Medtr8g066600, Medtr5g030790, Medtr2g054860, Medtr8g464010, Medtr7g005700, Medtr4g131130, Medtr1g007620, Medtr5g034590, Medtr2g005590, Medtr1529s0010, Medtr6g016950, Medtr0768s0010, Medtr0002s0680, Medtr8g104790,
Medtr5g073920, Medtr3g096558, Medtr7g081595, Medtr3g096230, Medtr0009s0490, Medtr4g127200, Medtr2g041340, Medtr6g091607, Medtr3g450290, Medtr7g068910, Medtr0275s0040, Medtr1g025830, Medtr2g087530, Medtr8g445390, Medtr7g024420, Medtr0428s0030, Medtr4g030200, Medtr1g047080, Medtr0297s0030, Medtr5g020480, Medtr1727s0010, Medtr6g029180, Medtr1641s0010, Medtr3g464270, Medtr4g021450,
Medtr1g048820, Medtr2g089885, Medtr1g112920, Medtr7g018670, Medtr3g048687, Medtr4g037165, Medtr4g037355, Medtr2g025340, Medtr5g072735, Medtr0397s0030, Medtr1g112360, Medtr1g052315, Medtr3g018680, Medtr4g134380, Medtr1g099870, Medtr2g098790, Medtr6g086725, Medtr3g074320, Medtr2g044200, Medtr8g073275, Medtr2g021910, Medtr2g040170, Medtr1906s0010, Medtr8g033090, Medtr3g058260,
Medtr3g093540, Medtr2g044850, Medtr6g006710, Medtr4g085910, Medtr8g070820, Medtr6g087670, Medtr4g045787, Medtr8g031470, Medtr2g072770, Medtr2g065990, Medtr4g051552, Medtr0002s0820, Medtr7g014310, Medtr8g040690, Medtr7g099600, Medtr4g106540, Medtr4g117610, Medtr4g127190, Medtr7g062320, Medtr3g005295, Medtr1g009220, Medtr0432s0040, Medtr1g079850, Medtr5g065660, Medtr8g070910,
Medtr8g045010, Medtr3g111670, Medtr4g051712, Medtr4g036770, Medtr3g081360, Medtr3g035860, Medtr0021s0250, Medtr1g009110, Medtr3g093180, Medtr7g100820, Medtr4g020550, Medtr7g047550, Medtr3g067555, Medtr0058s0020, Medtr1g029500, Medtr1g117010, Medtr3g099040, Medtr7g067470, Medtr2g087450, Medtr3g084850, Medtr1g028950, Medtr8g045150, Medtr0992s0010, Medtr1068s0010, Medtr2g028795,
Medtr4g101420, Medtr4g028090, Medtr5g010460, Medtr7g061012, Medtr3g091460, Medtr8g068590, Medtr8g012755, Medtr1g102950, Medtr4g083210, Medtr3g074530, Medtr8g032100, Medtr8g093630, Medtr1g111510, Medtr1g051205, Medtr8g107035, Medtr8g092420, Medtr1g025500, Medtr1g019030, Medtr5g023410, Medtr1g063140, Medtr7g108535, Medtr7g056410, Medtr5g035030, Medtr0516s0010, Medtr5g025300,
Medtr7g407000, Medtr3g008530, Medtr6g055090, Medtr8g089590, Medtr3g107160, Medtr3g452180, Medtr0008s0060, Medtr1g054540, Medtr5g037870, Medtr7g014180, Medtr5g023170, Medtr1g093020, Medtr7g029280, Medtr1761s0010, Medtr4g120880, Medtr6g082890, Medtr7g011390, Medtr8g068855, Medtr8g072590, Medtr1g492920, Medtr2g013120, Medtr5g082290, Medtr2g098710, Medtr5g007090, Medtr5g076340,
Medtr3g463810, Medtr3g051420, Medtr3g104215, Medtr4g033220, Medtr4g110110, Medtr1g011660, Medtr2g013160, Medtr5g082310, Medtr1g091840, Medtr3g028480, Medtr7g057340, Medtr5g090420, Medtr8g032140, Medtr1g108700, Medtr5g029600, Medtr3g079650, Medtr8g031810, Medtr1g011360, Medtr5g092630, Medtr7g083310, Medtr8g102970, Medtr4g070930, Medtr4g016620, Medtr3g009310, Medtr8g037335,
Medtr8g006495, Medtr1g037660, Medtr7g080290, Medtr8g039495, Medtr2g059933, Medtr5g062900, Medtr6g038920, Medtr6g023940, Medtr4g092760, Medtr1g051420, Medtr1g044130, Medtr3g437220, Medtr5g017455, Medtr8g040930, Medtr7g015400, Medtr1g022215, Medtr5g096130, Medtr3g067540, Medtr8g040390, Medtr7g010790, Medtr3g030440, Medtr1009s0010, Medtr4g092520, Medtr1g025640, Medtr1g027520,
Medtr0714s0010, Medtr3g464470, Medtr0001s0010, Medtr2g044100, Medtr0134s0080, Medtr1g108410, Medtr7g078960, Medtr1g073140, Medtr4g109420, Medtr8g076590, Medtr4g011130, Medtr8g058745, Medtr4g080777, Medtr8g107510, Medtr8g102940, Medtr3g053160, Medtr7g104630, Medtr0095s0110, Medtr8g081570, Medtr7g093670, Medtr4g064345, Medtr3g065220, Medtr4g117950, Medtr7g056433, Medtr1g092905,
Medtr7g083920, Medtr2g066325, Medtr3g031750, Medtr1g073200, Medtr2g066205, Medtr0371s0010, Medtr4g117750, Medtr0960s0020, Medtr8g096850, Medtr0030s0380, Medtr2g105390, Medtr1g040130, Medtr7g451390, Medtr1g058120, Medtr8g073170, Medtr4g087940, Medtr1g027440, Medtr3g095490, Medtr3g014570, Medtr2g065510, Medtr7g111530, Medtr3g045700, Medtr1g080480, Medtr4g026830, Medtr2g006380,
Medtr8g027780, Medtr3g056580, Medtr1g055255, Medtr1g007520, Medtr1g070840, Medtr1g050875, Medtr5g006180, Medtr8g467850, Medtr8g007570, Medtr5g026390, Medtr0896s0010, Medtr8g066950, Medtr1g019250, Medtr3g069840, Medtr4g045760, Medtr8g069000, Medtr6g092225, Medtr3g023680, Medtr2g021220, Medtr1g026400, Medtr8g098975, Medtr4g031500, Medtr5g098960, Medtr5g034860, Medtr8g063950,
Medtr2g044830, Medtr1224s0010, Medtr7g490330, Medtr2g101620, Medtr3g108300, Medtr4g112530, Medtr2g098360, Medtr6g034955, Medtr8g032090, Medtr7g111650, Medtr4g027840, Medtr4g010615, Medtr8g077500, Medtr7g050780, Medtr5g037400, Medtr5g023160, Medtr7g104620, Medtr7g112565, Medtr3g088755, Medtr5g006440, Medtr1g097560, Medtr0718s0040, Medtr8g089370, Medtr1914s0010, Medtr0294s0010,
Medtr8g074100, Medtr2g450190, Medtr7g066700, Medtr4g037330, Medtr6g048650, Medtr3g064080, Medtr7g008890, Medtr8g467480, Medtr5g091460, Medtr4g032905, Medtr4g096810, Medtr2g033243, Medtr5g078400, Medtr5g086770, Medtr7g015190, Medtr1g052715, Medtr5g042840, Medtr1g116580, Medtr1g035510, Medtr7g106210, Medtr4g016500, Medtr1g055090, Medtr3g053270, Medtr1g026700, Medtr4g119810,
Medtr5g032600, Medtr7g451750, Medtr7g090560, Medtr2g047070, Medtr1509s0010, Medtr4g029470, Medtr8g071070, Medtr5g080320, Medtr4g019900, Medtr4g124420, Medtr3g479510, Medtr5g067490, Medtr7g113917, Medtr2g078480, Medtr8g106080, Medtr2g101987, Medtr5g098590, Medtr2g069480, Medtr3g079310, Medtr4g080060, Medtr5g004980, Medtr6g086535, Medtr7g051400, Medtr2g019670, Medtr1g037730,
Medtr3g118440, Medtr1676s0010, Medtr4g032150, Medtr3g005220, Medtr3g451890, Medtr4g064877, Medtr6g043060, Medtr1g115235, Medtr8g041510, Medtr5g087710, Medtr3g058000, Medtr6g008670, Medtr3g114500, Medtr1g029880, Medtr2g033055, Medtr1g069905, Medtr3g069290, Medtr1928s0010, Medtr8g077570, Medtr7g029105, Medtr5g097180, Medtr5g056080, Medtr8g107710, Medtr0681s0020, Medtr2g026250,
Medtr0976s0010, Medtr2g041430, Medtr2g071820, Medtr7g008860, Medtr4g111880, Medtr8g067960, Medtr1g092870, Medtr3g015270, Medtr6g078040, Medtr1g070010, Medtr4g081610, Medtr5g089170, Medtr4g077460, Medtr2g081230, Medtr3g092660, Medtr1g038430, Medtr5g071945, Medtr3g072530, Medtr8g105820, Medtr2g005900, Medtr1g107495, Medtr1g008010, Medtr2g014830, Medtr4g116610, Medtr1336s0010,
Medtr8g075920, Medtr7g073130, Medtr8g092930, Medtr3g095890, Medtr4g130360, Medtr4g124855, Medtr8g062708, Medtr3g063990, Medtr4g132220, Medtr3g064310, Medtr6g049230, Medtr2g084410, Medtr2g090220, Medtr7g095640, Medtr8g011600, Medtr4g125260, Medtr4g130660, Medtr3g092590, Medtr1g056710, Medtr0233s0060, Medtr4g094720, Medtr4g101730, Medtr7g074410, Medtr1g031840, Medtr7g082280,
Medtr7g010870, Medtr1g016800, Medtr0036s0130, Medtr8g010290, Medtr1209s0010, Medtr7g038710, Medtr4g083330, Medtr5g091180, Medtr2g075540, Medtr1g070465, Medtr8g102600, Medtr5g017130, Medtr4g076670, Medtr3g053190, Medtr4g128860, Medtr1g047870, Medtr1735s0010, Medtr5g062990, Medtr8g058065, Medtr2g067760, Medtr3g064620, Medtr3g463910, Medtr1g009780, Medtr4g051748, Medtr7g017560,
Medtr2g009960, Medtr1g103620, Medtr5g098785, Medtr2g064670, Medtr4g089125, Medtr3g036480, Medtr7g100870, Medtr0663s0040, Medtr1g101050, Medtr8g051830, Medtr0058s0070, Medtr3g044770, Medtr3g073090, Medtr7g052170, Medtr8g006605, Medtr1169s0010, Medtr8g005285, Medtr4g108900, Medtr3g030040, Medtr4g010900, Medtr5g015780, Medtr7g010090, Medtr2g096110, Medtr1172s0010, Medtr2g021820,
Medtr1976s0010, Medtr3g053010, Medtr0004s0260, Medtr1g069715, Medtr4g122620, Medtr3g031220, Medtr1g115190, Medtr0893s0020, Medtr7g091520, Medtr6g047890, Medtr0994s0010, Medtr3g036320, Medtr3g052710, Medtr2g016730, Medtr1g013820, Medtr1g081850, Medtr4g075355, Medtr8g062157, Medtr6g034090, Medtr3g055720, Medtr4g023090, Medtr3g033840, Medtr7g051450, Medtr4g036795, Medtr3g022070,
Medtr8g099055, Medtr3g090220, Medtr3g436060, Medtr1035s0010, Medtr6g086780, Medtr2g088107, Medtr3g030790, Medtr7g031550, Medtr6g033545, Medtr3g099190, Medtr6g080560, Medtr4g057340, Medtr3g017553, Medtr1g105600, Medtr2g101610, Medtr7g024750, Medtr4g022470, Medtr4g059760, Medtr7g117440, Medtr5g007660, Medtr2g076830, Medtr7g091010, Medtr3g104850, Medtr1g069250, Medtr1g108550,
Medtr8g470400, Medtr4g060700, Medtr2g084240, Medtr2g026605, Medtr4g070990, Medtr4g083960, Medtr1207s0010, Medtr2g060820, Medtr0034s0110, Medtr1g058280, Medtr3g100480, Medtr3g065540, Medtr1690s0010, Medtr5g004770, Medtr4g050700, Medtr4g129230, Medtr3g015450, Medtr2g028380, Medtr8g016250, Medtr0138s0010, Medtr0837s0020, Medtr1g098540, Medtr2g056170, Medtr1g063830, Medtr1g093095,
Medtr2g097800, Medtr4g045870, Medtr0644s0030, Medtr4g031400, Medtr0023s0240, Medtr8g006740, Medtr1g098510, Medtr1g023880, Medtr8g071940, Medtr1g027420, Medtr3g083280, Medtr3g029840, Medtr3g096270, Medtr3g464510, Medtr6g052002, Medtr0018s0260, Medtr1g073530, Medtr1g066860, Medtr3g088090, Medtr1077s0010, Medtr7g083320, Medtr7g069270, Medtr8g031840, Medtr1072s0010, Medtr6g055480,
Medtr4g065003, Medtr2g048680, Medtr1g014820, Medtr2g080990, Medtr1g050590, Medtr4g128590, Medtr3g093040, Medtr4g082265, Medtr4g057575, Medtr5g055280, Medtr1304s0010, Medtr2g085110, Medtr0016s0030, Medtr8g021220, Medtr2g089895, Medtr3g014040, Medtr8g030500, Medtr2g089865, Medtr7g082560, Medtr8g069745, Medtr6g038440, Medtr7g021430, Medtr3g030480, Medtr1g035030, Medtr1g115415,
Medtr4g009840, Medtr2g095260, Medtr6g053470, Medtr1314s0010, Medtr7g045510, Medtr1g100950, Medtr1g056190, Medtr4g093860, Medtr6g024145, Medtr2g076610, Medtr6g033825, Medtr2g034650, Medtr8g069965, Medtr7g051967, Medtr1g053430, Medtr4g051675, Medtr5g008695, Medtr7g093700, Medtr1g115245, Medtr2g438830, Medtr7g031470, Medtr4g028270, Medtr8g011260, Medtr8g105200, Medtr2g025220,
Medtr3g101820, Medtr0043s0140, Medtr7g009670, Medtr2157s0010, Medtr7g031160, Medtr8g018930, Medtr4g011640, Medtr1g063230, Medtr3g077990, Medtr5g085270, Medtr7g057420, Medtr8g031430, Medtr0026s0230, Medtr2g015740, Medtr8g021420, Medtr8g447390, Medtr2g090035, Medtr2g069500, Medtr2132s0010, Medtr7g067540, Medtr1g029450, Medtr5g084270, Medtr2g102247, Medtr8g103430, Medtr4g061823,
Medtr5g044720, Medtr1533s0010, Medtr3g081380, Medtr4g021690, Medtr5g066430, Medtr3g088425, Medtr7g085310, Medtr6g078300, Medtr4g014740, Medtr5g049520, Medtr1g050270, Medtr2g061630, Medtr7g037720, Medtr6g012130, Medtr2g023780, Medtr1g031110, Medtr8g031800, Medtr3g108360, Medtr6g027890, Medtr7g014410, Medtr8g105110, Medtr5g096830, Medtr5g013600, Medtr5g010260, Medtr2g090275,
Medtr7g117990, Medtr1g019520, Medtr1g019510, Medtr7g075370, Medtr7g117520, Medtr1g063780, Medtr1g028220, Medtr0775s0020, Medtr2g007810, Medtr2g102030, Medtr4g133300, Medtr6g082270, Medtr7g088570, Medtr8g058930, Medtr3g109630, Medtr1g083130, Medtr1g034200, Medtr3g005790, Medtr3g092130, Medtr7g066680, Medtr7g106120, Medtr1g077550, Medtr1988s0010, Medtr4g094370, Medtr8g088110,
Medtr8g069245, Medtr5g099070, Medtr8g093860, Medtr3g107755, Medtr3g094190, Medtr3g079790, Medtr8g023280, Medtr5g024560, Medtr8g033110, Medtr4g091850, Medtr3g109270, Medtr3g071780, Medtr4g133340, Medtr5g020720, Medtr5g046180, Medtr4g035290, Medtr7g039660, Medtr4g125015, Medtr8g061010, Medtr7g111060, Medtr1g052380, Medtr2g020810, Medtr2g086110, Medtr2g069720, Medtr6g069860,
Medtr5g044895, Medtr1g102530, Medtr8g080840, Medtr1g006695, Medtr8g442260, Medtr7g117355, Medtr4g082900, Medtr0312s0030, Medtr4g037145, Medtr5g006230, Medtr7g097000, Medtr5g022270, Medtr3g079230, Medtr2g066870, Medtr7g063160, Medtr8g461260, Medtr8g098645, Medtr1g054655, Medtr2g021920, Medtr1g097610, Medtr6g005150, Medtr8g057775, Medtr4g124580

Regulon: Medtr3g115400 targets
